KBase model GCF_000970025.1: Streptomycin biosynthesis
Organism: Methanosarcina barkeri MS
6 reactions and 8 genes.
The model file names no subsystems; reactions are grouped by the subsystem or pathway that their identifiers have in BiGG, VMH, KEGG or MetaCyc, so a group may be only a fragment of its pathway.

- Glucose-1-phosphate + TTP <-> PPi + dTDPglucose in the cytosol. dTTP:alpha-D-glucose-1-phosphate thymidylyltransferase (EC 2.7.7.24), encoded by glmU [MSBRM_RS13155] and MSBRM_RS14415.
- dTDPglucose -> H2O + dTDP-4-oxo-6-deoxy-D-glucose in the cytosol. dTDPglucose 4,6-hydro-lyase (EC 4.2.1.46), encoded by rfbB [MSBRM_RS14425].
- dTDP-4-oxo-6-deoxy-D-glucose <-> dTDP-4-oxo-L-rhamnose in the cytosol. dTDP-4-dehydro-6-deoxy-D-glucose 3,5-epimerase (EC 5.1.3.13), encoded by rfbC [MSBRM_RS14430] and MSBRM_RS05535.
- NADP + dTDP-rhamnose <-> NADPH + H+ + dTDP-4-oxo-L-rhamnose in the cytosol. dTDP-6-deoxy-L-mannose:NADP+ 4-oxidoreductase (EC 1.1.1.133), encoded by rfbD [MSBRM_RS14420].
- H2O + Inositol 3-phosphate -> Phosphate + L-Inositol in the cytosol. 1D-myo-Inositol 3-phosphate phosphohydrolase (EC 3.1.3.25), encoded by MSBRM_RS11815.
- NAD + L-Inositol <-> NADH + H+ + 2-Inosose in the cytosol. myo-Inositol:NAD+ 2-oxidoreductase (EC 1.1.1.18), encoded by MSBRM_RS18055.